Aminoacyl-tRNA biosynthesis - Desulfolithobacter dissulfuricans
KEGG pathway ddu00970
Organism: Desulfolithobacter dissulfuricans (Prokaryotes > Bacteria > Thermodesulfobacteriota > Desulfolithobacter)
The steps and any description are KEGG's general ones. This genome's genes are matched to them by orthology.
Class: Genetic Information Processing > Translation

[Reactions]
L-Tyrosine => L-Tyrosyl-tRNA(Tyr). ATP + L-Tyrosine + tRNA(Tyr) <=> AMP + Diphosphate + L-Tyrosyl-tRNA(Tyr) (R02918, EC 6.1.1.1). Catalysed by tyrosyl-tRNA synthetase: tyrS (GF1_22430).
L-Alanine => L-Alanyl-tRNA. ATP + L-Alanine + tRNA(Ala) <=> AMP + Diphosphate + L-Alanyl-tRNA (R03038, EC 6.1.1.7). Catalysed by alanyl-tRNA synthetase: alaS (GF1_25220).
L-Arginine => L-Arginyl-tRNA(Arg). ATP + L-Arginine + tRNA(Arg) <=> AMP + Diphosphate + L-Arginyl-tRNA(Arg) (R03646, EC 6.1.1.19). Catalysed by arginyl-tRNA synthetase: argS (GF1_08050).
L-Asparagine => L-Asparaginyl-tRNA(Asn). ATP + L-Asparagine + tRNA(Asn) <=> AMP + Diphosphate + L-Asparaginyl-tRNA(Asn) (R03648, EC 6.1.1.22). Catalysed by asparaginyl-tRNA synthetase: GF1_05890.
L-Asparaginyl-tRNA(Asn) => L-Aspartyl-tRNA(Asn). L-Asparaginyl-tRNA(Asn) + L-Glutamate + Orthophosphate + ADP <=> L-Aspartyl-tRNA(Asn) + L-Glutamine + ATP + H2O (R04212, EC 6.3.5.6). Catalysed by aspartyl-tRNA(Asn)/glutamyl-tRNA(Gln) amidotransferase subunit A: gatA (GF1_30640); aspartyl-tRNA(Asn)/glutamyl-tRNA(Gln) amidotransferase subunit B: gatB (GF1_30940); aspartyl-tRNA(Asn)/glutamyl-tRNA(Gln) amidotransferase subunit C: gatC (GF1_30650).
L-Cysteine => L-Cysteinyl-tRNA(Cys). ATP + L-Cysteine + tRNA(Cys) <=> AMP + Diphosphate + L-Cysteinyl-tRNA(Cys) (R03650, EC 6.1.1.16). Catalysed by cysteinyl-tRNA synthetase: cysS (GF1_07220).
L-Glutamine => Glutaminyl-tRNA. ATP + L-Glutamine + tRNA(Gln) <=> AMP + Diphosphate + Glutaminyl-tRNA (R03652, EC 6.1.1.18). Catalysed by glutaminyl-tRNA synthetase: glnS (GF1_13010).
Glutaminyl-tRNA => L-Glutamyl-tRNA(Gln). Glutaminyl-tRNA + L-Glutamate + Orthophosphate + ADP <=> L-Glutamyl-tRNA(Gln) + L-Glutamine + ATP + H2O (R03905, EC 6.3.5.7). Catalysed by aspartyl-tRNA(Asn)/glutamyl-tRNA(Gln) amidotransferase subunit A: gatA; aspartyl-tRNA(Asn)/glutamyl-tRNA(Gln) amidotransferase subunit B: gatB; aspartyl-tRNA(Asn)/glutamyl-tRNA(Gln) amidotransferase subunit C: gatC.
Glycine => Glycyl-tRNA(Gly). ATP + Glycine + tRNA(Gly) <=> AMP + Diphosphate + Glycyl-tRNA(Gly) (R03654, EC 6.1.1.14). Catalysed by glycyl-tRNA synthetase alpha chain: glyQ (GF1_27350); glycyl-tRNA synthetase beta chain: glyS (GF1_19510).
L-Histidine => L-Histidyl-tRNA(His). ATP + L-Histidine + tRNA(His) <=> AMP + Diphosphate + L-Histidyl-tRNA(His) (R03655, EC 6.1.1.21). Catalysed by histidyl-tRNA synthetase: hisS (GF1_02640).
L-Isoleucine => L-Isoleucyl-tRNA(Ile). ATP + L-Isoleucine + tRNA(Ile) <=> AMP + Diphosphate + L-Isoleucyl-tRNA(Ile) (R03656, EC 6.1.1.5). Catalysed by isoleucyl-tRNA synthetase: ileS (GF1_15850).
L-Leucine => L-Leucyl-tRNA. ATP + L-Leucine + tRNA(Leu) <=> AMP + Diphosphate + L-Leucyl-tRNA (R03657, EC 6.1.1.4). Catalysed by leucyl-tRNA synthetase: leuS (GF1_13690).
L-Lysine => L-Lysyl-tRNA. ATP + L-Lysine + tRNA(Lys) <=> AMP + Diphosphate + L-Lysyl-tRNA (R03658, EC 6.1.1.6). Catalysed by lysyl-tRNA synthetase, class II: lysS (GF1_05110).
L-Methionine => L-Methionyl-tRNA. ATP + L-Methionine + tRNA(Met) <=> AMP + Diphosphate + L-Methionyl-tRNA (R03659, EC 6.1.1.10). Catalysed by methionyl-tRNA synthetase: metG (GF1_00160).
L-Methionyl-tRNA + 10-Formyltetrahydrofolate <=> Tetrahydrofolate + N-Formylmethionyl-tRNA (R03940, EC 2.1.2.9). Catalysed by methionyl-tRNA formyltransferase: fmt (GF1_28280).
L-Phenylalanine => L-Phenylalanyl-tRNA(Phe). ATP + L-Phenylalanine + tRNA(Phe) <=> AMP + Diphosphate + L-Phenylalanyl-tRNA(Phe) (R03660, EC 6.1.1.20). Catalysed by phenylalanyl-tRNA synthetase alpha chain: pheS (GF1_19130); phenylalanyl-tRNA synthetase beta chain: pheT (GF1_19140).
L-Proline => L-Prolyl-tRNA(Pro). ATP + L-Proline + tRNA(Pro) <=> AMP + Diphosphate + L-Prolyl-tRNA(Pro) (R03661, EC 6.1.1.15). Catalysed by prolyl-tRNA synthetase: proS (GF1_23080).
L-Serine => L-Seryl-tRNA(Ser). ATP + L-Serine + tRNA(Ser) <=> AMP + Diphosphate + L-Seryl-tRNA(Ser) (R03662, EC 6.1.1.11). Catalysed by seryl-tRNA synthetase: serS (GF1_01630).
L-Threonine => L-Threonyl-tRNA(Thr). ATP + L-Threonine + tRNA(Thr) <=> AMP + Diphosphate + L-Threonyl-tRNA(Thr) (R03663, EC 6.1.1.3). Catalysed by threonyl-tRNA synthetase: thrS (GF1_19090).
L-Tryptophan => L-Tryptophanyl-tRNA(Trp). ATP + L-Tryptophan + tRNA(Trp) <=> AMP + Diphosphate + L-Tryptophanyl-tRNA(Trp) (R03664, EC 6.1.1.2). Catalysed by tryptophanyl-tRNA synthetase: trpS (GF1_05190).
L-Valine => L-Valyl-tRNA(Val). ATP + L-Valine + tRNA(Val) <=> AMP + Diphosphate + L-Valyl-tRNA(Val) (R03665, EC 6.1.1.9). Catalysed by valyl-tRNA synthetase: valS (GF1_02870).
L-Aspartate => L-Aspartyl-tRNA(Asp). tRNA(Asp) + L-Aspartate + ATP <=> L-Aspartyl-tRNA(Asp) + Diphosphate + AMP (R05577, EC 6.1.1.12). Catalysed by aspartyl-tRNA synthetase: aspS (GF1_02630).
L-Glutamate => L-Glutamyl-tRNA(Glu). tRNA(Glu) + L-Glutamate + ATP <=> L-Glutamyl-tRNA(Glu) + Diphosphate + AMP (R05578, EC 6.1.1.17). Catalysed by glutamyl-tRNA synthetase: gltX (GF1_13020).
L-Serine => L-Seryl-tRNA(Sec). ATP + L-Serine + tRNA(Sec) <=> AMP + Diphosphate + L-Seryl-tRNA(Sec) (R08218, EC 6.1.1.11). Catalysed by seryl-tRNA synthetase: serS.
L-Seryl-tRNA(Sec) => L-Selenocysteinyl-tRNA(Sec). L-Seryl-tRNA(Sec) + Selenophosphoric acid <=> L-Selenocysteinyl-tRNA(Sec) + Orthophosphate (R08219, EC 2.9.1.1). Catalysed by L-seryl-tRNA(Ser) seleniumtransferase: selA (GF1_17370).

[Other genes on the map]
GF1_t00180: tRNA-Ala [K14218]
GF1_t00320: tRNA-Ala [K14218]
GF1_t00340: tRNA-Ala [K14218]
GF1_t00010: tRNA-Arg [K14219]
GF1_t00080: tRNA-Arg [K14219]
GF1_t00240: tRNA-Arg [K14219]
GF1_t00360: tRNA-Arg [K14219]
GF1_t00400: tRNA-Asn [K14220]
GF1_t00140: tRNA-Asp [K14221]
GF1_t00050: tRNA-Cys [K14222]
GF1_t00070: tRNA-Gln [K14223]
GF1_t00150: tRNA-Gln [K14223]
GF1_t00200: tRNA-Glu [K14224]
GF1_t00470: tRNA-Glu [K14224]
GF1_t00020: tRNA-Gly [K14225]
GF1_t00060: tRNA-Gly [K14225]
GF1_t00280: tRNA-Gly [K14225]
GF1_t00100: tRNA-His [K14226]
GF1_t00170: tRNA-Ile [K14227]
GF1_t00330: tRNA-Ile [K14227]
GF1_t00110: tRNA-Leu [K14228]
GF1_t00120: tRNA-Leu [K14228]
GF1_t00310: tRNA-Leu [K14228]
GF1_t00380: tRNA-Leu [K14228]
GF1_t00490: tRNA-Leu [K14228]
GF1_t00040: tRNA-Lys [K14229]
GF1_t00480: tRNA-Lys [K14229]
GF1_t00030: tRNA-Met [K14230]
GF1_t00350: tRNA-Met [K14230]
GF1_t00420: tRNA-Met [K14230]
GF1_t00370: tRNA-Phe [K14231]
GF1_t00160: tRNA-Pro [K14232]
GF1_t00220: tRNA-Pro [K14232]
GF1_t00410: tRNA-Pro [K14232]
GF1_t00190: tRNA-Ser [K14233]
GF1_t00440: tRNA-Ser [K14233]
GF1_t00450: tRNA-Ser [K14233]
GF1_t00460: tRNA-Ser [K14233]
GF1_t00090: tRNA-Thr [K14234]
GF1_t00270: tRNA-Thr [K14234]
GF1_t00300: tRNA-Thr [K14234]
GF1_t00260: tRNA-Trp [K14235]
GF1_t00290: tRNA-Tyr [K14236]
GF1_t00130: tRNA-Val [K14237]
GF1_t00210: tRNA-Val [K14237]
GF1_t00390: tRNA-Sec [K14238]
